Clusters of the STRING functional association network
Organism: Hyphopichia burtonii NRRL Y-1933
Each line gives the genes, then the name.

HYPBUDRAFT_8391, A0A1E4REM0, HYPBUDRAFT_152523, A0A1E4RKV2, HYPBUDRAFT_138580, HYPBUDRAFT_155605, HYPBUDRAFT_152133, A0A1E4RQH1, HYPBUDRAFT_131467, A0A1E4RR04, A0A1E4RRE0, HYPBUDRAFT_164681 -> Vesicle fusion with Golgi apparatus, and Snare region anchored in the vesicle membrane C-terminus
HYPBUDRAFT_138580, HYPBUDRAFT_155605, HYPBUDRAFT_152133, A0A1E4RQH1, HYPBUDRAFT_131467, HYPBUDRAFT_164681 -> Mixed, incl. Snare region anchored in the vesicle membrane C-terminus, and Longin domain
A0A1E4REA8, A0A1E4RGT2, A0A1E4RJ83, HYPBUDRAFT_5918, A0A1E4RND4, HYPBUDRAFT_10154 -> SNARE, and Synaptobrevin
HYPBUDRAFT_8369, A0A1E4RD99, HYPBUDRAFT_157271, A0A1E4RKX7, A0A1E4RNK1, A0A1E4RRL0 -> Dsl1/NZR complex, and Endoplasmic reticulum membrane fusion
HYPBUDRAFT_145275, A0A1E4RC70, HYPBUDRAFT_8016, HYPBUDRAFT_114228, A0A1E4RDU1, A0A1E4RGP2, A0A1E4RGX4, HYPBUDRAFT_217687, HYPBUDRAFT_161593, HYPBUDRAFT_152088, A0A1E4RNP7, HYPBUDRAFT_121351, A0A1E4RQF0, A0A1E4RSB7 -> Retrograde transport at the Trans-Golgi-Network
HYPBUDRAFT_145275, HYPBUDRAFT_8016, HYPBUDRAFT_114228, A0A1E4RNP7, HYPBUDRAFT_121351, A0A1E4RSB7 -> Golgi transport complex, and Intra-Golgi traffic
HYPBUDRAFT_145561, HYPBUDRAFT_150063, A0A1E4RE11, HYPBUDRAFT_158147, HYPBUDRAFT_149442, HYPBUDRAFT_111433, HYPBUDRAFT_152535, HYPBUDRAFT_152683, A0A1E4RLN0, HYPBUDRAFT_104619, HYPBUDRAFT_105024, A0A1E4RPT6, A0A1E4RRH2, HYPBUDRAFT_155060, HYPBUDRAFT_180119 -> Mixed, incl. Ino80 complex, and Actin
A0A1E4RC70, A0A1E4RDU1, HYPBUDRAFT_217687, HYPBUDRAFT_152088, A0A1E4RQF0 -> Mixed, incl. GDP dissociation inhibitor, and Ric1-Rgp1 guanyl-nucleotide exchange factor complex
HYPBUDRAFT_144649, A0A1E4RDR9, A0A1E4RF18, A0A1E4RGX6, HYPBUDRAFT_152954, A0A1E4RJM7, HYPBUDRAFT_136708, HYPBUDRAFT_107365, A0A1E4RLD5, HYPBUDRAFT_105376, A0A1E4RPF3, A0A1E4RPH8, A0A1E4RPM0, HYPBUDRAFT_156149, HYPBUDRAFT_151194, A0A1E4RRX8, A0A1E4RS27, A0A1E4RT43 -> COPI-dependent Golgi-to-ER retrograde traffic
HYPBUDRAFT_144649, A0A1E4RDR9, A0A1E4RF18, A0A1E4RGX6, A0A1E4RJM7, HYPBUDRAFT_107365, HYPBUDRAFT_105376, A0A1E4RPF3, HYPBUDRAFT_156149, HYPBUDRAFT_151194, A0A1E4RRX8, A0A1E4RT43 -> COPI vesicle coat, and Macro domain-like
A0A1E4RF18, HYPBUDRAFT_107365, HYPBUDRAFT_105376, A0A1E4RPF3, HYPBUDRAFT_151194, A0A1E4RRX8, A0A1E4RT43 -> COPI vesicle coat
HYPBUDRAFT_136708, A0A1E4RLD5, A0A1E4RPH8, A0A1E4RPM0, A0A1E4RS27 -> Transmembrane emp24 domain-containing protein
HYPBUDRAFT_145561, A0A1E4RE11, HYPBUDRAFT_158147, HYPBUDRAFT_149442, HYPBUDRAFT_152683, HYPBUDRAFT_104619, HYPBUDRAFT_105024, A0A1E4RPT6, A0A1E4RRH2, HYPBUDRAFT_155060 -> Ino80 complex, and DNA end binding
A0A1E4RBU7, HYPBUDRAFT_168788, A0A1E4RC29, A0A1E4RCI1, A0A1E4RCZ5, HYPBUDRAFT_154053, A0A1E4RD71, HYPBUDRAFT_144371, HYPBUDRAFT_94868, A0A1E4REV9, A0A1E4RFN9, A0A1E4RGV4, HYPBUDRAFT_140875, A0A1E4RI74, HYPBUDRAFT_136662, A0A1E4RJX7, A0A1E4RK66, A0A1E4RKR2, HYPBUDRAFT_108721, A0A1E4RLP4, HYPBUDRAFT_5967, A0A1E4RM66, A0A1E4RN97, A0A1E4RNW4, A0A1E4RP84, A0A1E4RPS3, HYPBUDRAFT_152279, A0A1E4RQI0, HYPBUDRAFT_154732, A0A1E4RSF1, HYPBUDRAFT_102472, HYPBUDRAFT_146885 -> Mixed, incl. RAB geranylgeranylation, and HOPS complex
A0A1E4RBU7, HYPBUDRAFT_168788, A0A1E4RCI1, HYPBUDRAFT_154053, A0A1E4RD71, HYPBUDRAFT_144371, HYPBUDRAFT_94868, A0A1E4REV9, A0A1E4RGV4, HYPBUDRAFT_140875, A0A1E4RI74, HYPBUDRAFT_136662, A0A1E4RJX7, A0A1E4RKR2, HYPBUDRAFT_108721, HYPBUDRAFT_5967, A0A1E4RM66, A0A1E4RN97, A0A1E4RNW4, A0A1E4RP84, A0A1E4RPS3, HYPBUDRAFT_152279, A0A1E4RQI0, HYPBUDRAFT_154732, HYPBUDRAFT_102472, HYPBUDRAFT_146885 -> Mixed, incl. RAB geranylgeranylation, and HOPS complex
HYPBUDRAFT_168788, A0A1E4RCI1, HYPBUDRAFT_154053, HYPBUDRAFT_94868, A0A1E4RGV4, HYPBUDRAFT_140875, HYPBUDRAFT_136662, A0A1E4RKR2, A0A1E4RM66, A0A1E4RNW4, HYPBUDRAFT_152279, A0A1E4RQI0, HYPBUDRAFT_154732 -> RAB geranylgeranylation, and Mon1-Ccz1 complex
HYPBUDRAFT_168788, A0A1E4RGV4, HYPBUDRAFT_140875, HYPBUDRAFT_152279, A0A1E4RQI0, HYPBUDRAFT_154732 -> Mon1-Ccz1 complex, and Phagocytic vesicle
A0A1E4RE11, HYPBUDRAFT_149442, HYPBUDRAFT_105024, A0A1E4RPT6, A0A1E4RRH2 -> Actin, and DNA end binding
A0A1E4RBU7, A0A1E4RD71, HYPBUDRAFT_144371, A0A1E4RI74, A0A1E4RJX7, HYPBUDRAFT_108721, A0A1E4RN97, A0A1E4RP84, HYPBUDRAFT_102472, HYPBUDRAFT_146885 -> HOPS complex, and Vam6/VPS39/TRAP1 family
A0A1E4RBU7, A0A1E4RD71, A0A1E4RJX7, A0A1E4RP84, HYPBUDRAFT_102472 -> HOPS complex, and CNH domain
A0A1E4RC29, A0A1E4RCZ5, A0A1E4RFN9, A0A1E4RK66, A0A1E4RLP4, A0A1E4RSF1 -> Rab-GAP-TBC domain
A0A1E4RDD7, A0A1E4RG38, A0A1E4RH79, A0A1E4RJK7, A0A1E4RKM6, A0A1E4RKQ0, A0A1E4RKU3, A0A1E4RM31, A0A1E4RMD1, A0A1E4RRC0, A0A1E4RRK7, A0A1E4RT27 -> Exocyst, and Exocytic vesicle
A0A1E4RG38, A0A1E4RH79, A0A1E4RJK7, A0A1E4RKQ0, A0A1E4RM31, A0A1E4RRC0, A0A1E4RRK7 -> Exocyst
HYPBUDRAFT_229292, HYPBUDRAFT_113830, HYPBUDRAFT_243648, A0A1E4RFI3, HYPBUDRAFT_161846, A0A1E4RIU4, HYPBUDRAFT_108857, HYPBUDRAFT_148320, HYPBUDRAFT_152743, HYPBUDRAFT_134908, A0A1E4RQ91 -> TRAPP complex
HYPBUDRAFT_229292, HYPBUDRAFT_113830, HYPBUDRAFT_243648, A0A1E4RFI3, HYPBUDRAFT_108857, HYPBUDRAFT_134908 -> TRAPP complex
A0A1E4RBS4, HYPBUDRAFT_159117, A0A1E4RBV2, HYPBUDRAFT_154306, HYPBUDRAFT_163651, HYPBUDRAFT_13595, HYPBUDRAFT_244153, A0A1E4REP2, HYPBUDRAFT_153483, A0A1E4RFH3, HYPBUDRAFT_112208, HYPBUDRAFT_112035, A0A1E4RGA8, A0A1E4RGC0, A0A1E4RH01, HYPBUDRAFT_242321, A0A1E4RHR8, A0A1E4RHX5, A0A1E4RIE6, A0A1E4RIS6, A0A1E4RIV1, HYPBUDRAFT_125069, HYPBUDRAFT_153111, HYPBUDRAFT_93961, HYPBUDRAFT_108718, A0A1E4RJU0, A0A1E4RLG6, A0A1E4RM62, HYPBUDRAFT_9814, HYPBUDRAFT_105542, A0A1E4RN40, A0A1E4RN70, HYPBUDRAFT_147283, HYPBUDRAFT_135200, A0A1E4RNM0, HYPBUDRAFT_4986, A0A1E4RPW0, HYPBUDRAFT_235766, A0A1E4RQ23, A0A1E4RQ65, A0A1E4RQ83, A0A1E4RQM8, HYPBUDRAFT_131166, HYPBUDRAFT_236194, HYPBUDRAFT_159592, HYPBUDRAFT_151332, HYPBUDRAFT_3990, A0A1E4RSF8, HYPBUDRAFT_155178, A0A1E4RSN8, A0A1E4RSQ5, HYPBUDRAFT_101969, A0A1E4RTB4 -> Mixed, incl. Clathrin binding, and Phox homology
A0A1E4RBV2, HYPBUDRAFT_154306, HYPBUDRAFT_163651, A0A1E4REP2, A0A1E4RFH3, HYPBUDRAFT_112208, A0A1E4RGA8, A0A1E4RH01, HYPBUDRAFT_242321, A0A1E4RHR8, A0A1E4RHX5, A0A1E4RIE6, A0A1E4RIV1, HYPBUDRAFT_125069, HYPBUDRAFT_93961, A0A1E4RJU0, A0A1E4RM62, HYPBUDRAFT_9814, HYPBUDRAFT_105542, A0A1E4RN40, A0A1E4RN70, HYPBUDRAFT_135200, A0A1E4RNM0, HYPBUDRAFT_4986, A0A1E4RPW0, HYPBUDRAFT_235766, A0A1E4RQ23, A0A1E4RQ65, A0A1E4RQM8, HYPBUDRAFT_131166, HYPBUDRAFT_159592, HYPBUDRAFT_151332, A0A1E4RSN8, A0A1E4RSQ5, A0A1E4RTB4 -> Mixed, incl. Clathrin binding, and EH domain
A0A1E4RBV2, HYPBUDRAFT_154306, HYPBUDRAFT_163651, A0A1E4REP2, A0A1E4RFH3, HYPBUDRAFT_112208, A0A1E4RGA8, A0A1E4RH01, A0A1E4RHR8, A0A1E4RHX5, A0A1E4RIE6, A0A1E4RIV1, HYPBUDRAFT_125069, HYPBUDRAFT_93961, A0A1E4RJU0, A0A1E4RM62, HYPBUDRAFT_9814, HYPBUDRAFT_105542, A0A1E4RN40, A0A1E4RN70, HYPBUDRAFT_135200, A0A1E4RNM0, HYPBUDRAFT_4986, A0A1E4RPW0, A0A1E4RQ23, A0A1E4RQ65, A0A1E4RQM8, HYPBUDRAFT_159592, HYPBUDRAFT_151332, A0A1E4RSN8 -> Clathrin binding, and EH domain
A0A1E4RBV2, HYPBUDRAFT_154306, HYPBUDRAFT_163651, A0A1E4REP2, A0A1E4RFH3, HYPBUDRAFT_112208, A0A1E4RGA8, A0A1E4RIV1, HYPBUDRAFT_125069, A0A1E4RM62, HYPBUDRAFT_9814, A0A1E4RNM0, HYPBUDRAFT_4986, A0A1E4RQ23, A0A1E4RQM8, HYPBUDRAFT_159592, A0A1E4RSN8 -> Clathrin-coated pit, and EH domain
A0A1E4RBV2, HYPBUDRAFT_154306, HYPBUDRAFT_163651, A0A1E4REP2, A0A1E4RFH3, HYPBUDRAFT_112208, A0A1E4RGA8, A0A1E4RIV1, HYPBUDRAFT_125069, A0A1E4RM62, HYPBUDRAFT_4986, HYPBUDRAFT_159592 -> Clathrin-coated pit, and Epsin N-terminal homology (ENTH) domain
A0A1E4RBV2, HYPBUDRAFT_154306, A0A1E4RFH3, A0A1E4RIV1, HYPBUDRAFT_125069 -> ENTH domain, and Clathrin complex
HYPBUDRAFT_163651, A0A1E4REP2, HYPBUDRAFT_112208, HYPBUDRAFT_4986, HYPBUDRAFT_159592 -> AP-2 adaptor complex
A0A1E4RH01, A0A1E4RHR8, A0A1E4RHX5, A0A1E4RIE6, HYPBUDRAFT_93961, A0A1E4RJU0, HYPBUDRAFT_105542, A0A1E4RN40, HYPBUDRAFT_135200, A0A1E4RPW0, A0A1E4RQ65, HYPBUDRAFT_151332 -> AP-type membrane coat adaptor complex, and ARF-like small GTPases
A0A1E4RJU0, A0A1E4RN40, HYPBUDRAFT_135200, A0A1E4RQ65, HYPBUDRAFT_151332 -> AP-1 adaptor complex
A0A1E4RBS4, HYPBUDRAFT_159117, HYPBUDRAFT_13595, HYPBUDRAFT_244153, HYPBUDRAFT_153483, HYPBUDRAFT_112035, A0A1E4RGC0, A0A1E4RIS6, HYPBUDRAFT_153111, HYPBUDRAFT_108718, A0A1E4RLG6, HYPBUDRAFT_147283, A0A1E4RQ83, HYPBUDRAFT_236194, HYPBUDRAFT_3990, A0A1E4RSF8, HYPBUDRAFT_155178, HYPBUDRAFT_101969 -> Phox homology, and Retromer complex
A0A1E4RBS4, HYPBUDRAFT_159117, HYPBUDRAFT_244153, HYPBUDRAFT_153483, HYPBUDRAFT_112035, A0A1E4RGC0, A0A1E4RIS6, A0A1E4RLG6, HYPBUDRAFT_236194, HYPBUDRAFT_3990, A0A1E4RSF8, HYPBUDRAFT_155178, HYPBUDRAFT_101969 -> Retromer complex, and PhoX homologous domain, present in p47phox and p40phox.
A0A1E4RGC0, A0A1E4RLG6, A0A1E4RSF8, HYPBUDRAFT_155178, HYPBUDRAFT_101969 -> Retromer complex
A0A1E4RBS4, HYPBUDRAFT_159117, HYPBUDRAFT_153483, A0A1E4RIS6, HYPBUDRAFT_3990 -> Snx41 /Atg20, PX domain, and Mannose binding
MDM12, HYPBUDRAFT_12551, A0A1E4RHJ3, MMM1, HYPBUDRAFT_107958, HYPBUDRAFT_104629, HYPBUDRAFT_10507, A0A1E4RRC3, A0A1E4RSM7, MDM10, HYPBUDRAFT_237442 -> ERMES complex, and Dynamin, N-terminal
HYPBUDRAFT_12551, A0A1E4RHJ3, HYPBUDRAFT_107958, A0A1E4RSM7, HYPBUDRAFT_237442 -> Dynamin, N-terminal, and Thiamine transmembrane transporter activity
